Organism: Cognatiyoonia sediminum. Proteins placed by automatic annotation (unreviewed entries).

Member: L-erythrulose-1-phosphate isomerase (EC 5.3.1.33). Genes: tpiA (SAMN05444003_0315, A0A1M5LIH1)
  L-erythrulose 1-phosphate = D-erythrulose 4-phosphate [RHEA:49588]

Pathway: erythritol degradation (carbohydrate metabolism) in Cognatiyoonia sediminum.
